Organism: Xanthomonas oryzae pv. oryzae PXO99A, genome GCF_000019585.2 (Gammaproteobacteria); 1 of 1 orthologous groups of one pathway present.

- Eda, 2-keto-3-deoxy-6-phosphogluconate aldolase (COG0800; EC 4.1.2.14): PXO_RS08065 (WP_011259487.1, 210 aa), PXO_RS10610 (WP_012444902.1, 219 aa)

Pathway or system: Entner-Doudoroff pathway.
